Menaquinone biosynthesis in Actinomadura madurae

Class: Quinol/quinone metabolism. Proteins placed by automatic annotation (unreviewed entries).

Sub-pathway: menaquinol from 1,4-dihydroxy-2-naphthoate
Step 1 of 2: 1,4-dihydroxy-2-naphthoate polyprenyltransferase (EC 2.5.1.74). Genes: menA (SAMN04489713_101294, A0A1I4WEP3)
  an all-trans-polyprenyl diphosphate + 1,4-dihydroxy-2-naphthoate + H(+) = a 2-demethylmenaquinol + CO2 + diphosphate [RHEA:26478]
Step 2 of 2: demethylmenaquinone methyltransferase (EC 2.1.1.163). Genes: menG (SAMN04489713_104121, A0A1I5EH28)
  a 2-demethylmenaquinol + S-adenosyl-L-methionine = a menaquinol + S-adenosyl-L-homocysteine + H(+) [RHEA:42640]

Not placed at a step:
Member: o-succinylbenzoate synthase (EC 4.2.1.113). Genes: menC (SAMN04489713_106389, A0A1I5HQF8)
  (1R,6R)-6-hydroxy-2-succinyl-cyclohexa-2,4-diene-1-carboxylate = 2-succinylbenzoate + H2O [RHEA:10196]
Member: 2-succinyl-5-enolpyruvyl-6-hydroxy-3-cyclohexene-1-carboxylic-acid synthase (EC 2.2.1.9). Genes: menD (SAMN04489713_106390, A0A1I5HQJ4)
  isochorismate + 2-oxoglutarate + H(+) = 5-enolpyruvoyl-6-hydroxy-2-succinyl-cyclohex-3-ene-1-carboxylate + CO2 [RHEA:25593]
Member: 1,4-dihydroxy-2-naphthoyl-CoA synthase (EC 4.1.3.36). Genes: menB (SAMN04489713_106388, A0A1I5HQC1)
  2-succinylbenzoyl-CoA + H(+) = 1,4-dihydroxy-2-naphthoyl-CoA + H2O [RHEA:26562]
Other members. Genes: SAMN04489713_102615 (A0A1I5AJF5)
